MapMan bin: Secondary metabolism > terpenoids > terpene biosynthesis
Species: Cucumis sativus
Database: MapMan bin assignment (MapMan store resource 536)
Identifier: 9.1.4
Parent bin: Secondary metabolism > terpenoids
Child terms with annotated genes: Secondary metabolism > terpenoids > terpene biosynthesis > isopentenyl phosphate kinase (1); Secondary metabolism > terpenoids > terpene biosynthesis > mono-/sesquiterpene-/diterpene synthase (20); Secondary metabolism > terpenoids > terpene biosynthesis > triterpenoid synthase (13)

Secondary metabolism > terpenoids > terpene biosynthesis > isopentenyl phosphate kinase (1):
- csav3_5g025100

Secondary metabolism > terpenoids > terpene biosynthesis > mono-/sesquiterpene-/diterpene synthase (20):
csav3_1g011400, csav3_1g011410, csav3_1g011420, csav3_2g017870, csav3_2g017880, csav3_2g017910, csav3_2g017930, csav3_2g017960, csav3_2g017970, csav3_2g017980, csav3_2g035570, csav3_3g002840, csav3_3g003650, csav3_3g003670, csav3_3g003680, csav3_3g003690, csav3_3g003700, csav3_3g005740, csav3_3g005760, csav3_3g005780

Secondary metabolism > terpenoids > terpene biosynthesis > triterpenoid synthase (13):
csav3_7g033590 csav3_2g004760 csav3_2g004700 csav3_1g004570 csav3_2g004770 csav3_7g033600 csav3_5g025380 csav3_2g004730 csav3_2g004750 csav3_2g004690 csav3_6g007580 csav3_5g025410 csav3_5g025390
